Organism: Spirodela polyrhiza
Source: MapMan bin assignment (MapMan store resource 545)

Component b (1):
yp_006280937.1

Component c1 (1):
spipo1g0009200

Peptidase component MPP heterodimer (4):
spipo0g0043100, spipo0g0090300, spipo14g0015400, spipo9g0017700

Rieske iron-sulphur component UCR1 (1):
spipo0g0126600

Component QCR6 (3):
spipo4g0109900, spipo7g0044600, spipo9g0039300

Component QCR7 (1):
spipo19g0010800

Component QCR8 (2):
spipo4g0102700, spipo3g0028900

Component QCR9 (1):
spipo0g0003300

Component QCR10 (1):
spipo3g0005800

MapMan bin: Cellular respiration > oxidative phosphorylation > cytochrome c reductase complex
Identifier: 2.4.3
Parent bin: Cellular respiration > oxidative phosphorylation
Child terms with annotated genes: Cellular respiration > oxidative phosphorylation > cytochrome c reductase complex > component cytochrome b (1); Cellular respiration > oxidative phosphorylation > cytochrome c reductase complex > component cytochrome c1 (1); Cellular respiration > oxidative phosphorylation > cytochrome c reductase complex > peptidase component MPP heterodimer (4); Cellular respiration > oxidative phosphorylation > cytochrome c reductase complex > Rieske iron-sulphur component UCR1 (1); Cellular respiration > oxidative phosphorylation > cytochrome c reductase complex > component QCR6 (3); Cellular respiration > oxidative phosphorylation > cytochrome c reductase complex > component QCR7 (1); Cellular respiration > oxidative phosphorylation > cytochrome c reductase complex > component QCR8 (2); Cellular respiration > oxidative phosphorylation > cytochrome c reductase complex > component QCR9 (1); Cellular respiration > oxidative phosphorylation > cytochrome c reductase complex > component QCR10 (1)
